Hexose metabolism in Sphingomonas mucosissima

Class: Carbohydrate metabolism. Proteins placed by automatic annotation (unreviewed entries).

Member: aldose 1-epimerase (EC 5.1.3.3). Genes: mro (SPMU_24220, A0A245ZJS5)
  alpha-D-glucose = beta-D-glucose [RHEA:10264]
